Aminosugar metabolism in Megamonas funiformis YIT 11815
Subsystem of AGORA2 Megamonas funiformis YIT 11815, a genome-scale metabolic model of Megamonas funiformis YIT 11815, version 2.01. It holds 15 reactions and 15 genes.
Reactions are grouped by the subsystem they have in other AGORA2 strains.

1. N-Acetylneuraminate lyase (ACNML), EC 4.1.3.3
   N-acetylneuraminate => N-acetyl-D-mannosamine + Pyruvate  (cytoplasm)
   Genes: g.27486.CDS.2428 or g.27486.CDS.2428

2. N-Acetyl-D-Mannosamine Kinase (AMANK), EC 2.7.1.60
   N-acetyl-D-mannosamine + ATP => N-acetyl-D-mannosamine 6-phosphate(2-) + ADP + proton  (cytoplasm)
   Genes: g.27486.CDS.1987

3. N-acetylmannosamine 6-phosphate epimerase (AMANAPEr), EC 5.1.3.9
   N-acetyl-D-mannosamine 6-phosphate(2-) <=> N-acetyl-D-glucosamine 6-phosphate(2-)  (cytoplasm)
   Genes: g.27486.CDS.1989

4. Phosphoacetylglucosamine Mutase (ACGAMPM), EC 5.4.2.3
   N-acetyl-D-glucosamine 6-phosphate(2-) <=> N-Acetyl-D-glucosamine 1-phosphate  (cytoplasm)
   Genes: g.27486.CDS.1168

5. UDP-N-Acetylglucosamine Diphosphorylase (UAGDP), EC 2.7.7.23
   N-Acetyl-D-glucosamine 1-phosphate + proton + UTP => Diphosphate + UDP-N-acetyl-alpha-D-glucosamine(2-)  (cytoplasm)
   Genes: 742816.3.1807_5_4.peg

6. UDP-N-acetylglucosamine 2-epimerase (UAG2E), EC 5.1.3.14
   UDP-N-acetyl-alpha-D-glucosamine(2-) <=> UDP-N-acetyl-D-mannosamine  (cytoplasm)
   Genes: g.27486.CDS.2277

7. beta-1,4-N-acetylmannosaminyltransferase (UACMAMAT), EC 2.4.1.187
   UDP-N-acetyl-D-mannosamine + Undecaprenyl diphospho N-acetyl-glucosamine <=> N-Acetyl-beta-D-mannosaminyl-1,4-N-acetyl-D- glucosaminyldiphosphoundecaprenol + proton + UDP  (cytoplasm)
   Genes: g.27486.CDS.76

8. UDP-N-acetyl-D-glucosamine 2-epimerase (Hydrolysis) (UAG2EMA), EC 3.2.1.183, 5.1.3.14, 5.1.3.7
   Water + UDP-N-acetyl-alpha-D-glucosamine(2-) <=> N-acetyl-D-mannosamine + proton + UDP  (cytoplasm)
   Genes: g.27486.CDS.2277

9. UDP-N-Acetylglucosamine 4-Epimerase (UAG4E), EC 5.1.3.7
   UDP-N-acetyl-alpha-D-glucosamine(2-) <=> UDP-N-acetyl-D-galactosamine(2-)  (cytoplasm)
   Genes: g.27486.CDS.2050

10. UDP-N-acetylglucosamine acyltransferase (UAGAAT), EC 2.3.1.129
   (R)-3-Hydroxytetradecanoyl-[acyl-carrier protein] + UDP-N-acetyl-alpha-D-glucosamine(2-) <=> acyl carrier protein + UDP-3-O-(3-hydroxytetradecanoyl)-N-acetylglucosamine  (cytoplasm)
   Genes: g.27486.CDS.2039

11. UDP-N-acetylglucosamine 1-carboxyvinyltransferase (EC 2.5.1.7) (UAGCVT_r)
   Phosphoenolpyruvate + UDP-N-acetyl-alpha-D-glucosamine(2-) <=> hydrogenphosphate + UDP-N-acetyl-3-O-(1-carboxyvinyl)-D-glucosamine  (cytoplasm)
   Genes: g.27486.CDS.1262

12. N-Acetylglucosamine-6-Phosphate Deacetylase (AGDC), EC 3.5.1.25
   N-acetyl-D-glucosamine 6-phosphate(2-) + Water => Acetate + D-Glucosamine 6-phosphate  (cytoplasm)
   Genes: g.27486.CDS.1203

13. Glucosamine-6-Phosphate Deaminase (G6PDA), EC 3.5.99.6
   D-Glucosamine 6-phosphate + Water => D-Fructose 6-phosphate + Ammonium  (cytoplasm)
   Genes: g.27486.CDS.2090

14. Glutamine-Fructose-6-Phosphate Transaminase (GF6PTA), EC 2.6.1.16
   D-Fructose 6-phosphate + L-glutamine => D-Glucosamine 6-phosphate + L-glutamate  (cytoplasm)
   Genes: 742816.3.1184.peg

15. Hexosaminidase (AHEXASE3), EC 3.2.1.52
   N,N-diacetylchitobiose + Water <=> 2 N-acetyl-D-glucosamine  (cytoplasm)
   Genes: g.27486.CDS.1129 or g.27486.CDS.978